One subsystem of EMBL GEMs Aquimarina spongiae DSM 22623, a genome-scale metabolic model of Aquimarina spongiae DSM 22623: 25 reactions and 28 genes.
The model file names no subsystems; reactions are grouped by the subsystem or pathway that their identifiers have in BiGG, VMH, KEGG or MetaCyc, so a group may be only a fragment of its pathway.

reaction | equation | compartment | EC | gene rule | PMID
Acetylornithine deacetylase | N2-Acetyl-L-ornithine + H2O -> Acetate + Ornithine | cytosol | 3.5.1.16 | WP_073313834.1 | -
Ornithine carbamoyltransferase | Carbamoyl phosphate + Ornithine <-> L-Citrulline + H+ + Phosphate | cytosol | 2.1.3.3 | WP_073316398.1 | -
Argininosuccinate synthase | L-Aspartate + ATP + L-Citrulline -> AMP + N(omega)-(L-Arginino)succinate + H+ + Diphosphate | cytosol | 6.3.4.5 | WP_073316392.1 | -
Argininosuccinate lyase | N(omega)-(L-Arginino)succinate <-> L-Arginine + Fumarate | cytosol | 4.3.2.1 | WP_073316401.1 | -
Arginine decarboxylase | L-Arginine + H+ -> Agmatine + CO2 | cytosol | 4.1.1.19 | WP_073316461.1 | -
Agmatinase | Agmatine + H2O -> Putrescine + Urea | cytosol | 3.5.3.11 | WP_073314766.1 or WP_073316462.1 | -
Putrescine Transaminase | 2-Oxoglutarate + Putrescine -> 4-Aminobutanal + L-Glutamate | cytosol | 2.6.1.82 | WP_073320338.1 | -
Aminobutyraldehyde dehydrogenase | 4-Aminobutanal + H2O + NAD+ -> 4-Aminobutanoate + 2 H+ + NADH | cytosol | 1.2.1.3 | WP_073312331.1 or WP_073320171.1 or WP_073320982.1 | -
N-acetylglutamate synthase | Acetyl-CoA + L-Glutamate -> N-Acetyl-L-glutamate + CoA + H+ | cytosol | 2.3.1.1 | - | -
Acetylglutamate kinase | N-Acetyl-L-glutamate + ATP -> N-Acetyl-L-glutamyl 5-phosphate + ADP | cytosol | 2.7.2.8 | WP_073316399.1 | -
N-acetyl-g-glutamyl-phosphate reductase | N-Acetyl-L-glutamate 5-semialdehyde + NADP+ + Phosphate <-> N-Acetyl-L-glutamyl 5-phosphate + H+ + NADPH | cytosol | 1.2.1.38 | WP_073316393.1 | -
Acetylornithine transaminase | N2-Acetyl-L-ornithine + 2-Oxoglutarate <-> N-Acetyl-L-glutamate 5-semialdehyde + L-Glutamate | cytosol | 2.6.1.11 | WP_073316395.1 or WP_073320338.1 | -
N-acetylornithine deacetylase | N-Acetyl-L-glutamate 5-semialdehyde + H2O -> Acetate + L-Glutamate 5-semialdehyde | cytosol | - | WP_073313834.1 | -
L-glutamate 5-semialdehyde dehydratase (spontaneous) | L-Glutamate 5-semialdehyde -> 1-Pyrroline-5-carboxylate + H+ + H2O | cytosol | - | none (spontaneous) | -
1-pyrroline-5-carboxylate dehydrogenase | 1-Pyrroline-5-carboxylate + 2 H2O + NAD+ -> L-Glutamate + H+ + NADH | cytosol | 1.5.1.12 | WP_073313143.1 or WP_073317998.1 or WP_073321567.1 | -
Glutamate 5-kinase | ATP + L-Glutamate -> ADP + L-Glutamate 5-phosphate | cytosol | 2.7.2.11 | WP_073316397.1 | -
Glutamate-5-semialdehyde dehydrogenase | L-Glutamate 5-phosphate + H+ + NADPH -> L-Glutamate 5-semialdehyde + NADP+ + Phosphate | cytosol | 1.2.1.41 | WP_073316396.1 | -
Pyrroline-5-carboxylate reductase | 1-Pyrroline-5-carboxylate + 2 H+ + NADPH -> NADP+ + L-Proline | cytosol | 1.5.1.2 | WP_073316394.1 | -
Proline dehydrogenase | FAD + L-Proline -> 1-Pyrroline-5-carboxylate + FADH2 + H+ | cytosol | 1.5.99.8 | WP_073313143.1 | -
Pyrroline-5-carboxylate reductase(nadh) | 1-Pyrroline-5-carboxylate + 2 H+ + NADH -> NAD+ + L-Proline | cytosol | 1.5.99.8 | WP_073316394.1 | -
Ornithine transaminase | 2-Oxoglutarate + Ornithine -> L-Glutamate + L-Glutamate 5-semialdehyde | cytosol | 2.6.1.13 | WP_073314303.1 or WP_073320338.1 | -
Aminopeptidase (pro-gly) | H2O + L-Prolinylglycine -> Glycine + L-Proline | cytosol | - | WP_073315116.1 or WP_073319746.1 or WP_073320918.1 | -
Carbamoyl-phosphate synthase (glutamine-hydrolysing) | 2 ATP + L-Glutamine + H2O + Bicarbonate -> 2 ADP + Carbamoyl phosphate + L-Glutamate + 2 H+ + Phosphate | cytosol | 6.3.5.5 | WP_073314533.1 or WP_073316892.1 or (WP_073314533.1 and WP_073316892.1) | -
Succinate-semialdehyde dehydrogenase (NAD) | H2O + NAD+ + Succinic semialdehyde -> 2 H+ + NADH + Succinate | cytosol | 1.2.1.24 | WP_073312331.1 or WP_073316518.1 or WP_073316554.1 | -
Succinate-semialdehyde dehydrogenase (NADP) | H2O + NADP+ + Succinic semialdehyde -> 2 H+ + NADPH + Succinate | cytosol | 1.2.1.79 | WP_073312331.1 or WP_073316518.1 or WP_073316554.1 or WP_073317998.1 | -

Subsystem: Arginine and proline metabolism